One subsystem of Pedobacter_sp__Leaf194_SEED_model (roschlec/phdproject), a genome-scale metabolic model of Pedobacter sp. Leaf194: 12 reactions and 13 genes.
The model file names no subsystems; reactions are grouped by the subsystem or pathway that their identifiers have in BiGG, VMH, KEGG or MetaCyc, so a group may be only a fragment of its pathway.

- ATP + Pyruvate + H2CO3 ⇌ ADP + Phosphate + Oxaloacetate + H+ in the cytosol_0. Pyruvate:carbon-dioxide ligase (ADP-forming) (EC 6.4.1.1), encoded by fig|1736297.5.peg.424.
- NAD + L-Malate ⇌ NADH + Oxaloacetate + H+ in the cytosol_0. (S)-malate:NAD+ oxidoreductase (EC 1.1.1.299, 1.1.1.37), encoded by fig|1736297.5.peg.1291 or fig|1736297.5.peg.2562 or fig|1736297.5.peg.2562.
- H2O + Acetyl-CoA + Oxaloacetate → CoA + H+ + Citrate in the cytosol_0. acetyl CoA oxaloacetate C acetyltransferase thioester hydrolysing (EC 2.3.3.1, 2.3.3.16, 2.3.3.3), encoded by fig|1736297.5.peg.3697 or fig|1736297.5.peg.1213.
- Citrate ⇌ H2O + cis-Aconitate in the cytosol_0. citrate hydro lyase cis aconitate forming (EC 4.2.1.3, 4.2.1.4), encoded by unknown gene and fig|1736297.5.peg.976.
- Isocitrate ⇌ H2O + cis-Aconitate in the cytosol_0. isocitrate hydro lyase cis aconitate forming (EC 4.2.1.3), encoded by unknown gene and fig|1736297.5.peg.976.
- ATP + CoA + Succinate ⇌ ADP + Phosphate + Succinyl-CoA in the cytosol_0. Succinate:CoA ligase (ADP-forming) (EC 6.2.1.5), encoded by fig|1736297.5.peg.1303 and fig|1736297.5.peg.1960.
- Succinyl-CoA + Dihydrolipoamide ⇌ CoA + S-Succinyldihydrolipoamide in the cytosol_0. succinyl-CoA:enzyme N6-(dihydrolipoyl)lysine S-succinyltransferase (EC 2.3.1.61), encoded by fig|1736297.5.peg.789.
- Lipoamide + 3-Carboxy-1-hydroxypropyl-ThPP ⇌ TPP + S-Succinyldihydrolipoamide in the cytosol_0. 3-Carboxy-1-hydroxypropyl-ThPP:lipoamde (EC 1.2.4.2), encoded by fig|1736297.5.peg.788.
- 2-Oxoglutarate + TPP + H+ → CO2 + 3-Carboxy-1-hydroxypropyl-ThPP in the cytosol_0. 2-Oxoglutarate:Thiamin diphosphate 2-oxidoreductase(decarboxylating (EC 1.2.4.2), encoded by fig|1736297.5.peg.788.
- L-Malate ⇌ H2O + Fumarate in the cytosol_0. S malate hydro lyase fumarate forming (EC 4.2.1.2), encoded by fig|1736297.5.peg.4079 or fig|1736297.5.peg.4081.
- NADP + Isocitrate ⇌ NADPH + H+ + Oxalosuccinate in the cytosol_0. Isocitrate:NADP+ oxidoreductase (decarboxylating) (EC 1.1.1.42), encoded by fig|1736297.5.peg.2674.
- H+ + Oxalosuccinate → CO2 + 2-Oxoglutarate in the cytosol_0. oxalosuccinate carboxy lyase 2 oxoglutarate forming (EC 1.1.1.42, 4.1.1.-), encoded by fig|1736297.5.peg.2674.

Subsystem: Citrate cycle (TCA cycle)